FMN biosynthesis in Aegotheles bennettii

Class: Cofactor biosynthesis. Proteins placed by automatic annotation (unreviewed entries).

Sub-pathway: FMN from riboflavin (ATP route)
Step 1 of 1: riboflavin kinase (EC 2.7.1.26). Genes: Rfk (AEGBEN_R08442, A0A7K6TR13)
  riboflavin + ATP = FMN + ADP + H(+) [RHEA:14357]
